Organism: Nonomuraea endophytica. Proteins placed by automatic annotation (unreviewed entries).

Sub-pathway: dUMP from dCTP
Step 1 of 1: dCTP deaminase (dUMP-forming) (EC 3.5.4.30). Genes: dcd (HNR40_000739, A0A7W8EDD8)
  dCTP + 2 H2O = dUMP + NH4(+) + diphosphate [RHEA:19205]

Sub-pathway: dUMP from dCTP (dUTP route)
Step 2 of 2: dUTP diphosphatase (EC 3.6.1.23). Genes: dut (HNR40_008596, A0A7W8EL74)
  dUTP + H2O = dUMP + diphosphate + H(+) [RHEA:10248]

Pathway: dUMP biosynthesis (pyrimidine metabolism) in Nonomuraea endophytica.
